Organism: Succinivibrio dextrinosolvens DSM 3072. Proteins placed by automatic annotation (unreviewed entries).

Member: dTDP-4-dehydrorhamnose 3,5-epimerase (EC 5.1.3.13). Genes: SAMN02745213_00908 (A0A1T4V6V0), SAMN02745213_01256 (A0A1T4VBR0)
  dTDP-4-dehydro-6-deoxy-alpha-D-glucose = dTDP-4-dehydro-beta-L-rhamnose [RHEA:16969]
Member: dTDP-4-dehydrorhamnose reductase (EC 1.1.1.133). Genes: SAMN02745213_01332 (A0A1T4VDF4)
  dTDP-beta-L-rhamnose + NADP(+) = dTDP-4-dehydro-beta-L-rhamnose + NADPH + H(+) [RHEA:21796]

Pathway: dTDP-L-rhamnose biosynthesis (carbohydrate biosynthesis) in Succinivibrio dextrinosolvens DSM 3072.
